AGORA2 Veillonella atypica ACS 134 V Col7a: Propanoate metabolism
Organism: Veillonella atypica ACS 134 V Col7a
11 reactions and 21 genes.

1. 2-Hydroxybutyrate:NAD+ Oxidoreductase (2HBO), EC 1.1.1.27
   2-Hydroxybutyrate + Nicotinamide adenine dinucleotide <=> 2-Oxobutanoate + proton + Nicotinamide adenine dinucleotide - reduced  (cytosol)
   Genes: HMPREF9684_RS02560 or WP_005379823.1
   Rhea 36374; KEGG R01000; MetaNetX MNXR94796

2. 2-Oxobutanoate formate lyase (OBTFL), EC 2.3.1.54
   2-Oxobutanoate + Coenzyme A => Formate + Propanoyl-CoA  (cytosol)
   Genes: HMPREF9684_RS08125 or HMPREF9684_RS08120
   MetaNetX MNXR3938

3. Phosphate acetyltransferase (PTA2), EC 2.3.1.8
   hydrogenphosphate + Propanoyl-CoA => Coenzyme A + Propanoyl phosphate  (cytosol)
   Genes: HMPREF9684_RS07080 or pta [WP_005378201.1]
   MetaNetX MNXR4501

4. Propionate kinase (PPAKr), EC 2.7.2.1
   ADP + Propanoyl phosphate <=> ATP + Propionate  (cytosol)
   Genes: WP_005380656.1 or HMPREF9684_RS05210
   MetaNetX MNXR4375

5. S 2 Methyl 3 oxopropanoyl CoA pyruvate carboxyltransferase (PYRCT)
   (S)-methylmalonyl-CoA(5-) + Pyruvate <=> Oxaloacetate + Propanoyl-CoA  (cytosol)
   Genes: WP_005381760.1 or HMPREF9684_RS09255
   MetaNetX MNXR84576

6. Malonyl CoA pyruvate carboxytransferase (MALCOAPYRCT)
   Malonyl-CoA + Pyruvate <=> Acetyl-CoA + Oxaloacetate  (cytosol)
   Genes: WP_005381760.1 or HMPREF9684_RS09255
   MetaNetX MNXR14578

7. Acetoacetyl Coenzyme A:Acetate Coa-Transferase (AACOAT), EC 6.2.1.16
   Acetoacetate + ATP + Coenzyme A => Acetoacetyl-CoA + AMP + Diphosphate  (cytosol)
   Genes: unknown gene and HMPREF9684_RS06040
   Rhea 16120; KEGG R01357; MetaNetX MNXR95136

8. ATP:branched-chain-fatty-acid 1-phosphotransferase (BFAPT)
   ATP + proton + Isobutyrate, 2-Methylpropanoate <=> 2-Methylpropanoyl phosphate + ADP  (cytosol)
   Genes: WP_005379181.1

9. Methylmalonyl-CoA mutase (MMM2r), EC 5.4.99.2
   Succinyl-CoA <=> (R)-methylmalonyl-CoA(5-)  (cytosol)
   Genes: WP_005380642.1 or scpA [WP_005381170.1] or WP_005381166.1 or WP_005380683.1 or HMPREF9684_RS05125
   MetaNetX MNXR3604

10. methylmalonyl-CoA epimerase (MME), EC 5.1.99.1
   (R)-methylmalonyl-CoA(5-) <=> (S)-methylmalonyl-CoA(5-)  (cytosol)
   Genes: mce [WP_005377395.1] or HMPREF9684_RS05140
   MetaNetX MNXR83385

11. 3-Oxopropanoate:NADP+ oxidoreductase (decarboxylating, CoA-acetylating) (MMSAD5)
   Coenzyme A + 3-oxopropanoate + Nicotinamide adenine dinucleotide phosphate <=> proton + Malonyl-CoA + Nicotinamide adenine dinucleotide phosphate - reduced  (cytosol)
   Genes: WP_005379771.1 or HMPREF9684_RS02405
   MetaNetX MNXR8994